Organism: Triticum turgidum
Source: MapMan bin assignment (PLAZA 5.0)

Genes assigned to this bin (2):
- TRITD5Av1G146440
- TRITD5Bv1G136250

MapMan bin: Coenzyme metabolism > tetrahydrofolate metabolism > tetrahydrofolate (THF) interconversions > 10-formyl-THF synthetase
Identifier: 7.5.7.1
Parent bin: Coenzyme metabolism > tetrahydrofolate metabolism > tetrahydrofolate (THF) interconversions
